Organism: Cucumis sativus L.
Source: MapMan bin assignment (PLAZA 5.0)

Genes assigned to this bin (1):
- CsaV3_3G044820

MapMan bin: Vesicle trafficking > exocytic trafficking > Exocyst complex > component SEC3
Identifier: 22.5.1.2
Parent bin: Vesicle trafficking > exocytic trafficking > Exocyst complex
